Regulon: LOC107773468 targets (part 2 of 2)
Species: Nicotiana tabacum
Database: PlantRegMap

Genes with the motif in their promoter, continued:
LOC107797527, LOC107797591, LOC107797613, LOC107797619, LOC107797621, LOC107797631, LOC107797674, LOC107797683, LOC107797756, LOC107797772, LOC107797779, LOC107797808, LOC107797819, LOC107797846, LOC107797858, LOC107797864, LOC107797874, LOC107797875, LOC107797904, LOC107797926, LOC107797929, LOC107797939, LOC107798032, LOC107798035, LOC107798047,
LOC107798090, LOC107798106, LOC107798191, LOC107798221, LOC107798229, LOC107798258, LOC107798277, LOC107798291, LOC107798303, LOC107798369, LOC107798371, LOC107798377, LOC107798401, LOC107798407, LOC107798413, LOC107798416, LOC107798427, LOC107798443, LOC107798468, LOC107798567, LOC107798569, LOC107798593, LOC107798604, LOC107798665, LOC107798705,
LOC107798718, LOC107798743, LOC107798757, LOC107798761, LOC107798771, LOC107798791, LOC107798800, LOC107798806, LOC107798825, LOC107798901, LOC107798904, LOC107798922, LOC107798930, LOC107798941, LOC107798951, LOC107798965, LOC107799019, LOC107799034, LOC107799055, LOC107799067, LOC107799120, LOC107799150, LOC107799154, LOC107799200, LOC107799203,
LOC107799206, LOC107799257, LOC107799298, LOC107799299, LOC107799309, LOC107799352, LOC107799353, LOC107799384, LOC107799388, LOC107799389, LOC107799399, LOC107799516, LOC107799522, LOC107799530, LOC107799546, LOC107799585, LOC107799608, LOC107799616, LOC107799634, LOC107799695, LOC107799729, LOC107799730, LOC107799735, LOC107799758, LOC107799760,
LOC107799775, LOC107799779, LOC107799841, LOC107799858, LOC107799859, LOC107799868, LOC107799961, LOC107799966, LOC107800029, LOC107800058, LOC107800085, LOC107800164, LOC107800193, LOC107800196, LOC107800203, LOC107800248, LOC107800296, LOC107800337, LOC107800339, LOC107800361, LOC107800363, LOC107800364, LOC107800376, LOC107800430, LOC107800475,
LOC107800488, LOC107800527, LOC107800570, LOC107800582, LOC107800610, LOC107800622, LOC107800663, LOC107800665, LOC107800691, LOC107800695, LOC107800712, LOC107800735, LOC107800770, LOC107800797, LOC107800855, LOC107800861, LOC107800870, LOC107800900, LOC107800914, LOC107800942, LOC107800952, LOC107800972, LOC107800980, LOC107800982, LOC107800994,
LOC107801038, LOC107801046, LOC107801078, LOC107801118, LOC107801130, LOC107801149, LOC107801157, LOC107801166, LOC107801169, LOC107801179, LOC107801192, LOC107801209, LOC107801268, LOC107801270, LOC107801303, LOC107801309, LOC107801310, LOC107801339, LOC107801372, LOC107801377, LOC107801418, LOC107801453, LOC107801474, LOC107801497, LOC107801521,
LOC107801545, LOC107801549, LOC107801642, LOC107801643, LOC107801663, LOC107801717, LOC107801781, LOC107801782, LOC107801819, LOC107801855, LOC107801873, LOC107802005, LOC107802008, LOC107802035, LOC107802110, LOC107802169, LOC107802178, LOC107802207, LOC107802225, LOC107802228, LOC107802249, LOC107802278, LOC107802322, LOC107802329, LOC107802336,
LOC107802377, LOC107802424, LOC107802429, LOC107802445, LOC107802489, LOC107802557, LOC107802603, LOC107802624, LOC107802628, LOC107802630, LOC107802631, LOC107802653, LOC107802667, LOC107802670, LOC107802688, LOC107802707, LOC107802716, LOC107802730, LOC107802786, LOC107802843, LOC107802876, LOC107802918, LOC107802925, LOC107802979, LOC107803005,
LOC107803009, LOC107803018, LOC107803031, LOC107803049, LOC107803129, LOC107803162, LOC107803196, LOC107803239, LOC107803284, LOC107803293, LOC107803298, LOC107803325, LOC107803361, LOC107803366, LOC107803376, LOC107803389, LOC107803391, LOC107803401, LOC107803413, LOC107803469, LOC107803477, LOC107803540, LOC107803548, LOC107803595, LOC107803602,
LOC107803683, LOC107803691, LOC107803699, LOC107803718, LOC107803730, LOC107803764, LOC107803788, LOC107803813, LOC107803866, LOC107803890, LOC107803899, LOC107803913, LOC107803914, LOC107803918, LOC107803951, LOC107803957, LOC107803960, LOC107803966, LOC107803970, LOC107804017, LOC107804030, LOC107804041, LOC107804047, LOC107804104, LOC107804109,
LOC107804118, LOC107804128, LOC107804149, LOC107804182, LOC107804245, LOC107804268, LOC107804276, LOC107804316, LOC107804323, LOC107804327, LOC107804349, LOC107804360, LOC107804363, LOC107804368, LOC107804415, LOC107804437, LOC107804440, LOC107804532, LOC107804538, LOC107804607, LOC107804650, LOC107804675, LOC107804679, LOC107804681, LOC107804685,
LOC107804744, LOC107804752, LOC107804769, LOC107804807, LOC107804835, LOC107804867, LOC107804881, LOC107804903, LOC107804925, LOC107805016, LOC107805026, LOC107805065, LOC107805073, LOC107805102, LOC107805118, LOC107805130, LOC107805148, LOC107805165, LOC107805177, LOC107805225, LOC107805232, LOC107805258, LOC107805287, LOC107805290, LOC107805313,
LOC107805332, LOC107805349, LOC107805350, LOC107805385, LOC107805414, LOC107805415, LOC107805430, LOC107805453, LOC107805455, LOC107805467, LOC107805474, LOC107805475, LOC107805542, LOC107805599, LOC107805612, LOC107805633, LOC107805655, LOC107805711, LOC107805740, LOC107805760, LOC107805792, LOC107805816, LOC107805851, LOC107805861, LOC107805862,
LOC107805876, LOC107805903, LOC107805960, LOC107805969, LOC107805991, LOC107806001, LOC107806011, LOC107806025, LOC107806029, LOC107806031, LOC107806052, LOC107806059, LOC107806068, LOC107806082, LOC107806097, LOC107806103, LOC107806114, LOC107806124, LOC107806152, LOC107806168, LOC107806172, LOC107806186, LOC107806253, LOC107806262, LOC107806275,
LOC107806300, LOC107806356, LOC107806367, LOC107806369, LOC107806378, LOC107806381, LOC107806406, LOC107806580, LOC107806591, LOC107806609, LOC107806621, LOC107806657, LOC107806695, LOC107806699, LOC107806719, LOC107806759, LOC107806836, LOC107806884, LOC107806914, LOC107806916, LOC107806931, LOC107806990, LOC107807010, LOC107807017, LOC107807040,
LOC107807048, LOC107807086, LOC107807110, LOC107807112, LOC107807139, LOC107807168, LOC107807185, LOC107807266, LOC107807282, LOC107807300, LOC107807328, LOC107807336, LOC107807390, LOC107807454, LOC107807469, LOC107807501, LOC107807516, LOC107807525, LOC107807562, LOC107807584, LOC107807606, LOC107807617, LOC107807625, LOC107807682, LOC107807719,
LOC107807824, LOC107807842, LOC107807873, LOC107807898, LOC107807945, LOC107807950, LOC107807954, LOC107807994, LOC107808002, LOC107808023, LOC107808054, LOC107808069, LOC107808103, LOC107808106, LOC107808119, LOC107808189, LOC107808229, LOC107808268, LOC107808272, LOC107808282, LOC107808292, LOC107808299, LOC107808341, LOC107808345, LOC107808398,
LOC107808400, LOC107808408, LOC107808430, LOC107808434, LOC107808440, LOC107808451, LOC107808464, LOC107808481, LOC107808485, LOC107808520, LOC107808530, LOC107808547, LOC107808567, LOC107808568, LOC107808578, LOC107808590, LOC107808654, LOC107808656, LOC107808675, LOC107808685, LOC107808725, LOC107808734, LOC107808771, LOC107808803, LOC107808807,
LOC107808853, LOC107808884, LOC107808909, LOC107808934, LOC107808962, LOC107808969, LOC107809001, LOC107809010, LOC107809127, LOC107809160, LOC107809184, LOC107809205, LOC107809255, LOC107809262, LOC107809282, LOC107809307, LOC107809338, LOC107809353, LOC107809438, LOC107809449, LOC107809522, LOC107809531, LOC107809536, LOC107809539, LOC107809619,
LOC107809639, LOC107809641, LOC107809647, LOC107809718, LOC107809735, LOC107809790, LOC107809832, LOC107809848, LOC107809856, LOC107809903, LOC107809917, LOC107809920, LOC107809928, LOC107809931, LOC107809960, LOC107809969, LOC107809973, LOC107810002, LOC107810006, LOC107810007, LOC107810050, LOC107810116, LOC107810120, LOC107810145, LOC107810177,
LOC107810178, LOC107810198, LOC107810204, LOC107810247, LOC107810267, LOC107810309, LOC107810316, LOC107810325, LOC107810331, LOC107810361, LOC107810399, LOC107810422, LOC107810432, LOC107810458, LOC107810464, LOC107810472, LOC107810524, LOC107810562, LOC107810600, LOC107810619, LOC107810647, LOC107810656, LOC107810659, LOC107810670, LOC107810695,
LOC107810708, LOC107810726, LOC107810784, LOC107810787, LOC107810806, LOC107810845, LOC107810920, LOC107810973, LOC107811023, LOC107811032, LOC107811061, LOC107811127, LOC107811134, LOC107811136, LOC107811146, LOC107811181, LOC107811184, LOC107811289, LOC107811295, LOC107811322, LOC107811350, LOC107811373, LOC107811378, LOC107811395, LOC107811400,
LOC107811501, LOC107811508, LOC107811515, LOC107811543, LOC107811574, LOC107811588, LOC107811628, LOC107811639, LOC107811739, LOC107811752, LOC107811867, LOC107811878, LOC107811949, LOC107811952, LOC107811977, LOC107812003, LOC107812012, LOC107812013, LOC107812051, LOC107812056, LOC107812061, LOC107812076, LOC107812114, LOC107812134, LOC107812150,
LOC107812166, LOC107812201, LOC107812220, LOC107812222, LOC107812278, LOC107812316, LOC107812354, LOC107812357, LOC107812362, LOC107812408, LOC107812436, LOC107812456, LOC107812501, LOC107812510, LOC107812518, LOC107812539, LOC107812542, LOC107812548, LOC107812573, LOC107812577, LOC107812588, LOC107812602, LOC107812685, LOC107812689, LOC107812691,
LOC107812714, LOC107812747, LOC107812756, LOC107812766, LOC107812774, LOC107812817, LOC107812821, LOC107812838, LOC107812879, LOC107812893, LOC107812935, LOC107812959, LOC107812971, LOC107813002, LOC107813024, LOC107813083, LOC107813105, LOC107813109, LOC107813122, LOC107813163, LOC107813213, LOC107813271, LOC107813284, LOC107813343, LOC107813346,
LOC107813347, LOC107813363, LOC107813366, LOC107813389, LOC107813393, LOC107813423, LOC107813433, LOC107813434, LOC107813451, LOC107813508, LOC107813573, LOC107813590, LOC107813614, LOC107813615, LOC107813633, LOC107813644, LOC107813647, LOC107813671, LOC107813685, LOC107813688, LOC107813691, LOC107813743, LOC107813751, LOC107813756, LOC107813770,
LOC107813786, LOC107813823, LOC107813831, LOC107813863, LOC107813876, LOC107813891, LOC107813905, LOC107813924, LOC107813961, LOC107813969, LOC107813974, LOC107814032, LOC107814062, LOC107814064, LOC107814083, LOC107814121, LOC107814143, LOC107814153, LOC107814167, LOC107814177, LOC107814193, LOC107814252, LOC107814260, LOC107814288, LOC107814303,
LOC107814314, LOC107814366, LOC107814404, LOC107814474, LOC107814541, LOC107814628, LOC107814675, LOC107814682, LOC107814688, LOC107814697, LOC107814707, LOC107814718, LOC107814756, LOC107814762, LOC107814836, LOC107814837, LOC107814848, LOC107814886, LOC107814891, LOC107814906, LOC107814910, LOC107814927, LOC107814953, LOC107814993, LOC107815061,
LOC107815157, LOC107815185, LOC107815202, LOC107815208, LOC107815239, LOC107815282, LOC107815286, LOC107815308, LOC107815322, LOC107815333, LOC107815367, LOC107815389, LOC107815420, LOC107815461, LOC107815506, LOC107815518, LOC107815535, LOC107815547, LOC107815550, LOC107815611, LOC107815726, LOC107815769, LOC107815783, LOC107815787, LOC107815833,
LOC107815884, LOC107815898, LOC107815919, LOC107815947, LOC107815959, LOC107815973, LOC107815974, LOC107816031, LOC107816038, LOC107816052, LOC107816061, LOC107816125, LOC107816226, LOC107816228, LOC107816290, LOC107816323, LOC107816334, LOC107816356, LOC107816367, LOC107816382, LOC107816386, LOC107816398, LOC107816401, LOC107816462, LOC107816468,
LOC107816474, LOC107816487, LOC107816493, LOC107816495, LOC107816534, LOC107816556, LOC107816587, LOC107816609, LOC107816631, LOC107816635, LOC107816659, LOC107816678, LOC107816692, LOC107816711, LOC107816765, LOC107816780, LOC107816790, LOC107816794, LOC107816810, LOC107816843, LOC107816853, LOC107816860, LOC107816882, LOC107816888, LOC107816890,
LOC107816904, LOC107816941, LOC107816973, LOC107816997, LOC107817007, LOC107817030, LOC107817062, LOC107817069, LOC107817111, LOC107817134, LOC107817144, LOC107817155, LOC107817191, LOC107817194, LOC107817195, LOC107817224, LOC107817225, LOC107817259, LOC107817268, LOC107817270, LOC107817321, LOC107817358, LOC107817374, LOC107817392, LOC107817426,
LOC107817444, LOC107817449, LOC107817477, LOC107817497, LOC107817519, LOC107817549, LOC107817571, LOC107817579, LOC107817591, LOC107817629, LOC107817630, LOC107817655, LOC107817716, LOC107817722, LOC107817744, LOC107817873, LOC107817929, LOC107817934, LOC107817936, LOC107817950, LOC107817957, LOC107817960, LOC107817971, LOC107817994, LOC107817995,
LOC107818013, LOC107818049, LOC107818082, LOC107818126, LOC107818133, LOC107818147, LOC107818160, LOC107818226, LOC107818237, LOC107818311, LOC107818319, LOC107818353, LOC107818360, LOC107818404, LOC107818406, LOC107818421, LOC107818469, LOC107818476, LOC107818492, LOC107818497, LOC107818538, LOC107818541, LOC107818559, LOC107818567, LOC107818570,
LOC107818571, LOC107818609, LOC107818655, LOC107818665, LOC107818677, LOC107818683, LOC107818703, LOC107818731, LOC107818760, LOC107818797, LOC107818840, LOC107818847, LOC107818849, LOC107818860, LOC107818863, LOC107818907, LOC107818937, LOC107818945, LOC107818947, LOC107818981, LOC107818989, LOC107818994, LOC107819001, LOC107819059, LOC107819085,
LOC107819126, LOC107819159, LOC107819166, LOC107819173, LOC107819294, LOC107819298, LOC107819351, LOC107819404, LOC107819428, LOC107819451, LOC107819454, LOC107819455, LOC107819506, LOC107819513, LOC107819539, LOC107819588, LOC107819601, LOC107819634, LOC107819648, LOC107819660, LOC107819695, LOC107819708, LOC107819725, LOC107819743, LOC107819761,
LOC107819767, LOC107819929, LOC107819975, LOC107819993, LOC107819997, LOC107820020, LOC107820036, LOC107820065, LOC107820066, LOC107820091, LOC107820133, LOC107820283, LOC107820294, LOC107820339, LOC107820374, LOC107820385, LOC107820399, LOC107820429, LOC107820438, LOC107820450, LOC107820468, LOC107820472, LOC107820474, LOC107820501, LOC107820512,
LOC107820516, LOC107820557, LOC107820609, LOC107820622, LOC107820694, LOC107820745, LOC107820746, LOC107820775, LOC107820788, LOC107820803, LOC107820831, LOC107820835, LOC107820837, LOC107820871, LOC107820878, LOC107820886, LOC107820889, LOC107820924, LOC107820932, LOC107820943, LOC107820953, LOC107820983, LOC107820987, LOC107821059, LOC107821089,
LOC107821097, LOC107821100, LOC107821131, LOC107821135, LOC107821138, LOC107821148, LOC107821165, LOC107821191, LOC107821270, LOC107821276, LOC107821294, LOC107821321, LOC107821377, LOC107821426, LOC107821452, LOC107821453, LOC107821492, LOC107821521, LOC107821523, LOC107821544, LOC107821570, LOC107821659, LOC107821668, LOC107821712, LOC107821714,
LOC107821734, LOC107821755, LOC107821778, LOC107821796, LOC107821839, LOC107821859, LOC107821897, LOC107821910, LOC107821933, LOC107821943, LOC107821945, LOC107821947, LOC107821991, LOC107822001, LOC107822004, LOC107822013, LOC107822045, LOC107822047, LOC107822070, LOC107822072, LOC107822089, LOC107822099, LOC107822220, LOC107822248, LOC107822250,
LOC107822285, LOC107822302, LOC107822309, LOC107822327, LOC107822350, LOC107822365, LOC107822492, LOC107822498, LOC107822532, LOC107822559, LOC107822561, LOC107822583, LOC107822666, LOC107822675, LOC107822690, LOC107822749, LOC107822800, LOC107822864, LOC107822872, LOC107822911, LOC107822935, LOC107822954, LOC107822980, LOC107823015, LOC107823027,
LOC107823042, LOC107823050, LOC107823075, LOC107823084, LOC107823085, LOC107823088, LOC107823116, LOC107823146, LOC107823148, LOC107823155, LOC107823187, LOC107823201, LOC107823220, LOC107823224, LOC107823235, LOC107823239, LOC107823270, LOC107823283, LOC107823297, LOC107823347, LOC107823351, LOC107823507, LOC107823521, LOC107823532, LOC107823556,
LOC107823557, LOC107823562, LOC107823573, LOC107823648, LOC107823704, LOC107823730, LOC107823826, LOC107823851, LOC107823870, LOC107823888, LOC107823952, LOC107824045, LOC107824063, LOC107824065, LOC107824077, LOC107824082, LOC107824100, LOC107824101, LOC107824111, LOC107824117, LOC107824129, LOC107824142, LOC107824149, LOC107824225, LOC107824231,
LOC107824262, LOC107824309, LOC107824400, LOC107824408, LOC107824449, LOC107824520, LOC107824524, LOC107824540, LOC107824560, LOC107824583, LOC107824584, LOC107824589, LOC107824640, LOC107824641, LOC107824643, LOC107824644, LOC107824657, LOC107824679, LOC107824688, LOC107824691, LOC107824699, LOC107824725, LOC107824734, LOC107824748, LOC107824764,
LOC107824789, LOC107824827, LOC107824863, LOC107824865, LOC107824872, LOC107824909, LOC107824925, LOC107824929, LOC107824930, LOC107824933, LOC107824936, LOC107824946, LOC107824956, LOC107824957, LOC107824963, LOC107824991, LOC107825012, LOC107825027, LOC107825067, LOC107825178, LOC107825190, LOC107825214, LOC107825235, LOC107825253, LOC107825287,
LOC107825345, LOC107825349, LOC107825372, LOC107825393, LOC107825427, LOC107825429, LOC107825492, LOC107825526, LOC107825545, LOC107825592, LOC107825640, LOC107825643, LOC107825645, LOC107825659, LOC107825665, LOC107825689, LOC107825711, LOC107825715, LOC107825740, LOC107825826, LOC107825844, LOC107825883, LOC107825966, LOC107825973, LOC107826002,
LOC107826020, LOC107826023, LOC107826105, LOC107826126, LOC107826177, LOC107826215, LOC107826229, LOC107826249, LOC107826258, LOC107826284, LOC107826285, LOC107826290, LOC107826302, LOC107826304, LOC107826322, LOC107826324, LOC107826326, LOC107826396, LOC107826422, LOC107826458, LOC107826503, LOC107826565, LOC107826577, LOC107826599, LOC107826643,
LOC107826659, LOC107826685, LOC107826768, LOC107826786, LOC107826795, LOC107826820, LOC107826837, LOC107826845, LOC107826866, LOC107826888, LOC107826900, LOC107826914, LOC107826954, LOC107826999, LOC107827013, LOC107827016, LOC107827141, LOC107827187, LOC107827201, LOC107827224, LOC107827241, LOC107827244, LOC107827310, LOC107827320, LOC107827325,
LOC107827338, LOC107827344, LOC107827352, LOC107827372, LOC107827379, LOC107827396, LOC107827399, LOC107827417, LOC107827433, LOC107827435, LOC107827462, LOC107827467, LOC107827470, LOC107827479, LOC107827482, LOC107827511, LOC107827563, LOC107827566, LOC107827584, LOC107827590, LOC107827613, LOC107827632, LOC107827701, LOC107827708, LOC107827729,
LOC107827733, LOC107827742, LOC107827759, LOC107827763, LOC107827768, LOC107827779, LOC107827784, LOC107827785, LOC107827792, LOC107827796, LOC107827814, LOC107827841, LOC107827854, LOC107827890, LOC107827895, LOC107827902, LOC107827910, LOC107827911, LOC107827919, LOC107827971, LOC107827976, LOC107827986, LOC107827991, LOC107828039, LOC107828045,
LOC107828108, LOC107828123, LOC107828131, LOC107828173, LOC107828189, LOC107828207, LOC107828244, LOC107828247, LOC107828248, LOC107828252, LOC107828292, LOC107828314, LOC107828335, LOC107828348, LOC107828367, LOC107828375, LOC107828387, LOC107828392, LOC107828404, LOC107828424, LOC107828430, LOC107828449, LOC107828471, LOC107828478, LOC107828539,
LOC107828552, LOC107828591, LOC107828625, LOC107828632, LOC107828699, LOC107828749, LOC107828758, LOC107828765, LOC107828767, LOC107828817, LOC107828907, LOC107828933, LOC107828937, LOC107828981, LOC107828983, LOC107828984, LOC107828989, LOC107829022, LOC107829035, LOC107829040, LOC107829063, LOC107829072, LOC107829138, LOC107829139, LOC107829162,
LOC107829164, LOC107829165, LOC107829186, LOC107829202, LOC107829231, LOC107829265, LOC107829290, LOC107829309, LOC107829319, LOC107829387, LOC107829449, LOC107829459, LOC107829485, LOC107829524, LOC107829545, LOC107829556, LOC107829575, LOC107829581, LOC107829593, LOC107829644, LOC107829687, LOC107829695, LOC107829709, LOC107829720, LOC107829740,
LOC107829775, LOC107829786, LOC107829837, LOC107829846, LOC107829849, LOC107829866, LOC107829872, LOC107829905, LOC107829913, LOC107829925, LOC107829929, LOC107829989, LOC107829998, LOC107830015, LOC107830038, LOC107830057, LOC107830067, LOC107830083, LOC107830104, LOC107830114, LOC107830130, LOC107830131, LOC107830139, LOC107830186, LOC107830187,
LOC107830212, LOC107830280, LOC107830340, LOC107830406, LOC107830418, LOC107830447, LOC107830460, LOC107830461, LOC107830469, LOC107830480, LOC107830511, LOC107830515, LOC107830528, LOC107830558, LOC107830568, LOC107830580, LOC107830603, LOC107830649, LOC107830689, LOC107830697, LOC107830725, LOC107830746, LOC107830751, LOC107830765, LOC107830785,
LOC107830872, LOC107830893, LOC107830920, LOC107830948, LOC107830978, LOC107831033, LOC107831064, LOC107831065, LOC107831077, LOC107831081, LOC107831119, LOC107831123, LOC107831150, LOC107831164, LOC107831239, LOC107831244, LOC107831264, LOC107831294, LOC107831323, LOC107831333, LOC107831334, LOC107831359, LOC107831427, LOC107831448, LOC107831460,
LOC107831462, LOC107831469, LOC107831535, LOC107831547, LOC107831570, LOC107831576, LOC107831644, LOC107831662, LOC107831702, LOC107831732, LOC107831805, LOC107831942, LOC107831992, LOC107831994, LOC107832022, LOC107832046, LOC107832054, LOC107832106, LOC107832200, LOC107832223, LOC107832225, LOC107832227, LOC107832243, LOC107832254, LOC107832279,
LOC107832288, LOC107832326, LOC107832336, LOC107832342, LOC107832347, LOC107832419, LOC107832487, LOC107832492, LOC107832502, LOC107832520, LOC107832598, LOC107832600, LOC107832603, LOC107832618, LOC107832627, LOC107832639, LOC107832659, LOC107832667, LOC107832679, LOC107832745, LOC107832753, LOC107832788, LOC107832838, ndhB, ndhF,
NitaCp072, NitaCp098, orf105, orf111c, orf125d, rpl16, rpl32, rpl33, TRNAA-AGC, TRNAA-CGC, TRNAA-UGC, TRNAC-GCA, TRNAD-GUC, TRNAE-UUC, TRNAF-GAA, TRNAG-GCC, TRNAG-UCC, TRNAH-GUG, TRNAI-AAU, TRNAI-UAU, TRNAK-CUU, TRNAK-UUU, TRNAL-CAA, TRNAM-CAU, TRNAN-GUU,
TRNAP-AGG, TRNAP-CGG, TRNAP-UGG, TRNAQ-CUG, TRNAR-CCG, TRNAR-UCU, TRNAS-AGA, TRNAT-AGU, TRNAT-UGU, TRNAV-AAC, TRNAW-CCA, TRNAY-GUA, trnL, trnS(gga)
